One subsystem of EMBL GEMs Flavobacterium sasangense DSM 21067, a genome-scale metabolic model of Flavobacterium sasangense DSM 21067: 66 reactions and 5 genes.
The model file names no subsystems; reactions are grouped by the subsystem or pathway that their identifiers have in BiGG, VMH, KEGG or MetaCyc, so a group may be only a fragment of its pathway.

1. 2-acyl-glycerophospho-glycerol acyltransferase (n-C16:0)
   2-Acyl-sn-glycero-3-phosphoglycerol (n-C16:0) + ATP + Hexadecanoate (n-C16:0) → AMP + Phosphatidylglycerol (dihexadecanoyl, n-C16:0) + Diphosphate  (cytosol)

2. Diacylglycerol kinase (n-C16:0), EC 2.7.1.107
   1,2-Diacyl-sn-glycerol (dihexadecanoyl, n-C16:0) + ATP → ADP + H+ + 1,2-dihexadecanoyl-sn-glycerol 3-phosphate  (cytosol)

3. CDP-diacylglycerol synthetase (n-C16:0), EC 2.7.7.41
   CTP + H+ + 1,2-dihexadecanoyl-sn-glycerol 3-phosphate → CDP-1,2-dihexadecanoylglycerol + Diphosphate  (cytosol)
   Genes: WP_026724631.1

4. Phosphatidylserine syntase (n-C16:0), EC 2.7.8.8
   CDP-1,2-dihexadecanoylglycerol + L-Serine → CMP + H+ + Phosphatidylserine (dihexadecanoyl, n-C16:0)  (cytosol)

5. Phosphatidylserine decarboxylase (n-C16:0), EC 4.1.1.65
   H+ + Phosphatidylserine (dihexadecanoyl, n-C16:0) → CO2 + Phosphatidylethanolamine (dihexadecanoyl, n-C16:0)  (cytosol)
   Genes: WP_026725087.1

6. Diacylglycerol kinase (n-C16:1)
   1,2-Diacyl-sn-glycerol (dihexadec-9-enoyl, n-C16:1) + ATP → ADP + H+ + 1,2-dihexadec-9-enoyl-sn-glycerol 3-phosphate  (cytosol)

7. CDP-diacylglycerol synthetase (n-C16:1), EC 2.7.7.41
   CTP + H+ + 1,2-dihexadec-9-enoyl-sn-glycerol 3-phosphate → CDP-1,2-dihexadec-9-enoylglycerol + Diphosphate  (cytosol)
   Genes: WP_026724631.1

8. Phosphatidylserine syntase (n-C16:1), EC 2.7.8.8
   CDP-1,2-dihexadec-9-enoylglycerol + L-Serine → CMP + H+ + Phosphatidylserine (dihexadec-9-enoyl, n-C16:1)  (cytosol)

9. Phosphatidylserine decarboxylase (n-C16:1), EC 4.1.1.65
   H+ + Phosphatidylserine (dihexadec-9-enoyl, n-C16:1) → CO2 + Phosphatidylethanolamine (dihexadec-9enoyl, n-C16:1)  (cytosol)
   Genes: WP_026725087.1

10. Diacylglycerol kinase (n-C18:1)
   1,2-Diacyl-sn-glycerol (dioctadec-11-enoyl, n-C18:1) + ATP → ADP + H+ + 1,2-dioctadec-11-enoyl-sn-glycerol 3-phosphate  (cytosol)

11. CDP-diacylglycerol synthetase (n-C18:1), EC 2.7.7.41
   CTP + H+ + 1,2-dioctadec-11-enoyl-sn-glycerol 3-phosphate → CDP-1,2-dioctadec-11-enoylglycerol + Diphosphate  (cytosol)
   Genes: WP_026724631.1

12. Phosphatidylglycerol synthase (n-C18:1), EC 2.7.8.5
   CDP-1,2-dioctadec-11-enoylglycerol + Glycerol 3-phosphate → CMP + H+ + Phosphatidylglycerophosphate (dioctadec-11-enoyl, n-C18:1)  (cytosol)

13. Phosphatidylglycerol phosphate phosphatase (n-C18:1), EC 3.1.3.27
   H2O + Phosphatidylglycerophosphate (dioctadec-11-enoyl, n-C18:1) → Phosphatidylglycerol (dioctadec-11-enoyl, n-C18:1) + Phosphate  (cytosol)

14. Phosphatidylserine syntase (n-C18:1), EC 2.7.8.8
   CDP-1,2-dioctadec-11-enoylglycerol + L-Serine → CMP + H+ + Phosphatidylserine (dioctadec-11-enoyl, n-C18:1)  (cytosol)

15. Phosphatidylserine decarboxylase (n-C18:1), EC 4.1.1.65
   H+ + Phosphatidylserine (dioctadec-11-enoyl, n-C18:1) → CO2 + Phosphatidylethanolamine (dioctadec-11-enoyl, n-C18:1)  (cytosol)
   Genes: WP_026725087.1

16. Lysophospholipase L2 (2-acylglycerophosphotidate, n-C12:0), EC 3.1.1.5
   2-dodecanoyl-sn-glycerol 3-phosphate + H2O → Dodecanoate (n-C12:0) + Glycerol 3-phosphate + 2 H+  (cytosol)

17. 2-acyl-glycerophospho-ethanolamine acyltransferase (n-C12:0)
   2-Acyl-sn-glycero-3-phosphoethanolamine (n-C12:0) + ATP + Dodecanoate (n-C12:0) → AMP + Phosphatidylethanolamine (didodecanoyl, n-C12:0) + Diphosphate  (cytosol)

18. 2-acyl-glycerophospho-glycerol acyltransferase (n-C12:0)
   2-Acyl-sn-glycero-3-phosphoglycerol (n-C12:0) + ATP + Dodecanoate (n-C12:0) → AMP + Phosphatidylglycerol (didodecanoyl, n-C12:0) + Diphosphate  (cytosol)

19. Glycerol-3-phosphate acyltransferase (C12:0), EC 2.3.1.15
   Dodecanoyl-ACP (n-C12:0ACP) + Glycerol 3-phosphate → 1-dodecanoyl-sn-glycerol 3-phosphate + Acyl carrier protein  (cytosol)

20. 1-tetradecanoyl-sn-glycerol 3-phosphate O-acyltransferase (n-C12:0), EC 2.3.1.51
   1-dodecanoyl-sn-glycerol 3-phosphate + Dodecanoyl-ACP (n-C12:0ACP) → Acyl carrier protein + 1,2-didodecanoyl-sn-glycerol 3-phosphate  (cytosol)
   Genes: WP_026725559.1 or WP_026725602.1

21. CDP-diacylglycerol synthetase (n-C12:0), EC 2.7.7.41
   CTP + H+ + 1,2-didodecanoyl-sn-glycerol 3-phosphate → CDP-1,2-didodecanoylglycerol + Diphosphate  (cytosol)
   Genes: WP_026724631.1

22. Phosphatidylglycerol synthase (n-C12:0), EC 2.7.8.5
   CDP-1,2-didodecanoylglycerol + Glycerol 3-phosphate → CMP + H+ + Phosphatidylglycerophosphate (didodecanoyl, n-C12:0)  (cytosol)

23. Glycerol-3-phosphate acyltransferase (C14:0), EC 2.3.1.15
   Glycerol 3-phosphate + Myristoyl-ACP (n-C14:0ACP) → 1-tetradecanoyl-sn-glycerol 3-phosphate + Acyl carrier protein  (cytosol)

24. 1-tetradecanoyl-sn-glycerol 3-phosphate O-acyltransferase (n-C14:0), EC 2.3.1.51
   1-tetradecanoyl-sn-glycerol 3-phosphate + Myristoyl-ACP (n-C14:0ACP) → Acyl carrier protein + 1,2-ditetradecanoyl-sn-glycerol 3-phosphate  (cytosol)
   Genes: WP_026725559.1 or WP_026725602.1

25. CDP-diacylglycerol synthetase (n-C14:0), EC 2.7.7.41
   CTP + H+ + 1,2-ditetradecanoyl-sn-glycerol 3-phosphate → CDP-1,2-ditetradecanoylglycerol + Diphosphate  (cytosol)
   Genes: WP_026724631.1

26. Phosphatidylserine syntase (n-C14:0)
   CDP-1,2-ditetradecanoylglycerol + L-Serine → CMP + H+ + Phosphatidylserine (ditetradecanoyl, n-C14:0)  (cytosol)

27. Phosphatidylserine decarboxylase (n-C14:0)
   H+ + Phosphatidylserine (ditetradecanoyl, n-C14:0) → CO2 + Phosphatidylethanolamine (ditetradecanoyl, n-C14:0)  (cytosol)
   Genes: WP_026725087.1

28. Glycerol-3-phosphate acyltransferase (C14:1), EC 2.3.1.15
   Glycerol 3-phosphate + Cis-tetradec-7-enoyl-[acyl-carrier protein] (n-C14:1) → 1-tetradec-7-enoyl-sn-glycerol 3-phosphate + Acyl carrier protein  (cytosol)

29. 1-tetradec-7-enoyl-sn-glycerol 3-phosphate O-acyltransferase (n-C14:1), EC 2.3.1.51
   1-tetradec-7-enoyl-sn-glycerol 3-phosphate + Cis-tetradec-7-enoyl-[acyl-carrier protein] (n-C14:1) → Acyl carrier protein + 1,2-ditetradec-7-enoyl-sn-glycerol 3-phosphate  (cytosol)
   Genes: WP_026725602.1

30. Glycerol-3-phosphate acyltransferase (C16:0), EC 2.3.1.15
   Glycerol 3-phosphate + Palmitoyl-ACP (n-C16:0ACP) → 1-hexadecanoyl-sn-glycerol 3-phosphate + Acyl carrier protein  (cytosol)

31. 1-hexadecanoyl-sn-glycerol 3-phosphate O-acyltransferase (n-C16:0), EC 2.3.1.51
   1-hexadecanoyl-sn-glycerol 3-phosphate + Palmitoyl-ACP (n-C16:0ACP) → Acyl carrier protein + 1,2-dihexadecanoyl-sn-glycerol 3-phosphate  (cytosol)
   Genes: WP_026725559.1 or WP_026725602.1

32. Glycerol-3-phosphate acyltransferase (C16:1), EC 2.3.1.15
   Glycerol 3-phosphate + Cis-hexadec-9-enoyl-[acyl-carrier protein] (n-C16:1) → 1-hexadec-9-enoyl-sn-glycerol 3-phosphate + Acyl carrier protein  (cytosol)

33. 1-hexadec-7-enoyl-sn-glycerol 3-phosphate O-acyltransferase (n-C16:1), EC 2.3.1.51
   1-hexadec-9-enoyl-sn-glycerol 3-phosphate + Cis-hexadec-9-enoyl-[acyl-carrier protein] (n-C16:1) → Acyl carrier protein + 1,2-dihexadec-9-enoyl-sn-glycerol 3-phosphate  (cytosol)
   Genes: WP_026725559.1 or WP_026725602.1

34. Glycerol-3-phosphate acyltransferase (C18:0), EC 2.3.1.15
   Glycerol 3-phosphate + Octadecanoyl-ACP (n-C18:0ACP) → 1-octadecanoyl-sn-glycerol 3-phosphate + Acyl carrier protein  (cytosol)

35. 1-octadecanoyl-sn-glycerol 3-phosphate O-acyltransferase (n-C18:0), EC 2.3.1.51
   1-octadecanoyl-sn-glycerol 3-phosphate + Octadecanoyl-ACP (n-C18:0ACP) → Acyl carrier protein + 1,2-dioctadecanoyl-sn-glycerol 3-phosphate  (cytosol)
   Genes: WP_026725559.1 or WP_026725602.1

36. CDP-diacylglycerol synthetase (n-C18:0), EC 2.7.7.41
   CTP + H+ + 1,2-dioctadecanoyl-sn-glycerol 3-phosphate → CDP-1,2-dioctadecanoylglycerol + Diphosphate  (cytosol)
   Genes: WP_026724631.1

37. Phosphatidylserine syntase (n-C18:0), EC 2.7.8.8
   CDP-1,2-dioctadecanoylglycerol + L-Serine → CMP + H+ + Phosphatidylserine (dioctadecanoyl, n-C18:0)  (cytosol)

38. Phosphatidylserine decarboxylase (n-C18:0), EC 4.1.1.65
   H+ + Phosphatidylserine (dioctadecanoyl, n-C18:0) → CO2 + Phosphatidylethanolamine (dioctadecanoyl, n-C18:0)  (cytosol)
   Genes: WP_026725087.1

39. Glycerol-3-phosphate acyltransferase (C18:1), EC 2.3.1.15
   Glycerol 3-phosphate + Cis-octadec-11-enoyl-[acyl-carrier protein] (n-C18:1) → 1-octadec-11-enoyl-sn-glycerol 3-phosphate + Acyl carrier protein  (cytosol)

40. 1-octadec-7-enoyl-sn-glycerol 3-phosphate O-acyltransferase (n-C18:1), EC 2.3.1.51
   1-octadec-11-enoyl-sn-glycerol 3-phosphate + Cis-octadec-11-enoyl-[acyl-carrier protein] (n-C18:1) → Acyl carrier protein + 1,2-dioctadec-11-enoyl-sn-glycerol 3-phosphate  (cytosol)
   Genes: WP_026725559.1 or WP_026725602.1

41. Glycerol-3-phosphate dehydrogenase (NAD), EC 1.1.1.94
   Glycerol 3-phosphate + NAD+ ⇌ Dihydroxyacetone phosphate + H+ + NADH  (cytosol)
   Genes: WP_026725133.1

42. Lysophospholipase L2 (2-acylglycerophosphotidate, n-C14:1), EC 3.1.1.5
   2-tetradec-7-enoyl-sn-glycerol 3-phosphate + H2O → Glycerol 3-phosphate + 2 H+ + Tetradecenoate (n-C14:1)  (cytosol)

43. 2-acyl-glycerophospho-ethanolamine acyltransferase (n-C14:1)
   2-Acyl-sn-glycero-3-phosphoethanolamine (n-C14:1) + ATP + Tetradecenoate (n-C14:1) → AMP + Phosphatidylethanolamine (ditetradec-7-enoyl, n-C14:1) + Diphosphate  (cytosol)

44. Lysophospholipase L2 (2-acylglycerophosphotidate, n-C16:1)
   2-hexadec-9-enoyl-sn-glycerol 3-phosphate + H2O → Glycerol 3-phosphate + 2 H+ + Hexadecenoate (n-C16:1)  (cytosol)

45. Phosphatidate phosphatase (periplasmic, n-C16:0), EC 3.1.3.4
   H2O + 1,2-dihexadecanoyl-sn-glycerol 3-phosphate → 1,2-Diacyl-sn-glycerol (dihexadecanoyl, n-C16:0) + Phosphate  (periplasm)

46. Phosphatidate phosphatase (periplasmic, n-C16:1)
   H2O + 1,2-dihexadec-9-enoyl-sn-glycerol 3-phosphate → 1,2-Diacyl-sn-glycerol (dihexadec-9-enoyl, n-C16:1) + Phosphate  (periplasm)

47. Phosphatidate phosphatase (periplasmic, n-C18:1)
   H2O + 1,2-dioctadec-11-enoyl-sn-glycerol 3-phosphate → 1,2-Diacyl-sn-glycerol (dioctadec-11-enoyl, n-C18:1) + Phosphate  (periplasm)

48. Phosphatidylglycerol phosphate phosphatase (periplasm, n-C14:0), EC 3.1.3.27
   H2O + Phosphatidylglycerophosphate (didodecanoyl, n-C12:0) → Phosphatidylglycerol (didodecanoyl, n-C12:0) + Phosphate  (periplasm)

49. Cardiolipin synthase (periplasmic, n-C12:0)
   2 Phosphatidylglycerol (didodecanoyl, n-C12:0) ⇌ Cardiolipin (tetradodecanoyl, n-C12:0) + Glycerol  (periplasm)

50. Cardiolipin hydrolase (periplasm, n-C12:0)
   Cardiolipin (tetradodecanoyl, n-C12:0) + H2O → H+ + 1,2-didodecanoyl-sn-glycerol 3-phosphate + Phosphatidylglycerol (didodecanoyl, n-C12:0)  (periplasm)

51. Phospholipase A1 (phosphatidate, n-C12:0) (periplasm), EC 3.1.1.32
   H2O + 1,2-didodecanoyl-sn-glycerol 3-phosphate → 2-dodecanoyl-sn-glycerol 3-phosphate + Dodecanoate (n-C12:0)  (periplasm)

52. Phospholipase A1 (phosphatidylglycerol, n-C12:0) (periplasm)
   H2O + Phosphatidylglycerol (didodecanoyl, n-C12:0) → 2-Acyl-sn-glycero-3-phosphoglycerol (n-C12:0) + Dodecanoate (n-C12:0) + H+  (periplasm)

53. Phospholipase A1 (phosphatidate, n-C14:1) (periplasm), EC 3.1.1.32
   H2O + 1,2-ditetradec-7-enoyl-sn-glycerol 3-phosphate → 2-tetradec-7-enoyl-sn-glycerol 3-phosphate + Tetradecenoate (n-C14:1)  (periplasm)

54. Phospholipase A1 (phosphatidate, n-C16:1) (periplasm)
   H2O + 1,2-dihexadec-9-enoyl-sn-glycerol 3-phosphate → 2-hexadec-9-enoyl-sn-glycerol 3-phosphate + Hexadecenoate (n-C16:1)  (periplasm)

55. Phospholipase A1 (phosphatidylethanolamine, n-C12:0) (periplasm)
   H2O + Phosphatidylethanolamine (didodecanoyl, n-C12:0) → 2-Acyl-sn-glycero-3-phosphoethanolamine (n-C12:0) + Dodecanoate (n-C12:0) + H+  (periplasm)

56. Phospholipase A1 (phosphatidylethanolamine, n-C14:1) (periplasm)
   H2O + Phosphatidylethanolamine (ditetradec-7-enoyl, n-C14:1) → 2-Acyl-sn-glycero-3-phosphoethanolamine (n-C14:1) + H+ + Tetradecenoate (n-C14:1)  (periplasm)

57. Phospholipase A1 (phosphatidylglycerol, n-C16:0) (periplasm)
   H2O + Phosphatidylglycerol (dihexadecanoyl, n-C16:0) → 2-Acyl-sn-glycero-3-phosphoglycerol (n-C16:0) + H+ + Hexadecanoate (n-C16:0)  (periplasm)

58. Phospholipase A2 (phosphatidylethanolamine, n-C14:0) (periplasm)
   H2O + Phosphatidylethanolamine (ditetradecanoyl, n-C14:0) → 1-Acyl-sn-glycero-3-phosphoethanolamine (n-C14:0) + H+ + Tetradecanoate (n-C14:0)  (periplasm)

59. Lysophospholipase L1 (2-acylglycerophosphoethanolamine, n-C14:0) (periplasm)
   1-Acyl-sn-glycero-3-phosphoethanolamine (n-C14:0) + H2O → Sn-Glycero-3-phosphoethanolamine + H+ + Tetradecanoate (n-C14:0)  (periplasm)

60. Phospholipase A2 (phosphatidylethanolamine, n-C16:0) (periplasm)
   H2O + Phosphatidylethanolamine (dihexadecanoyl, n-C16:0) → 1-Acyl-sn-glycero-3-phosphoethanolamine (n-C16:0) + H+ + Hexadecanoate (n-C16:0)  (periplasm)

61. Lysophospholipase L1 (2-acylglycerophosphoethanolamine, n-C16:0) (periplasm)
   1-Acyl-sn-glycero-3-phosphoethanolamine (n-C16:0) + H2O → Sn-Glycero-3-phosphoethanolamine + H+ + Hexadecanoate (n-C16:0)  (periplasm)

62. Phospholipase A2 (phosphatidylethanolamine, n-C18:0) (periplasm)
   H2O + Phosphatidylethanolamine (dioctadecanoyl, n-C18:0) → 1-Acyl-sn-glycero-3-phosphoethanolamine (n-C18:0) + H+ + Octadecanoate (n-C18:0)  (periplasm)

63. Lysophospholipase L1 (2-acylglycerophosphoethanolamine, n-C18:0) (periplasm)
   1-Acyl-sn-glycero-3-phosphoethanolamine (n-C18:0) + H2O → Sn-Glycero-3-phosphoethanolamine + H+ + Octadecanoate (n-C18:0)  (periplasm)

64. Phospholipase A2 (phosphatidylglycerol, n-C18:1) (periplasm)
   H2O + Phosphatidylglycerol (dioctadec-11-enoyl, n-C18:1) → 1-Acyl-sn-glycero-3-phosphoglycerol (n-C18:1) + H+ + Octadecenoate (n-C18:1)  (periplasm)

65. Lysophospholipase L1 (2-acylglycerophosphoglycerol, n-C18:1) (periplasm)
   1-Acyl-sn-glycero-3-phosphoglycerol (n-C18:1) + H2O → Glycerophosphoglycerol + H+ + Octadecenoate (n-C18:1)  (periplasm)

66. Glycerophosphodiester phosphodiesterase (Glycerophosphoglycerol), EC 3.1.4.46
   Glycerophosphoglycerol + H2O → Glycerol + Glycerol 3-phosphate + H+  (periplasm)

Subsystem: Glycerophospholipid metabolism